A KEGG organism pathway
Organism: Photorhabdus laumondii subsp. laumondii TTO1 (Prokaryotes > Bacteria > Enterobacteria > Photorhabdus)
Projected from a reference pathway through KEGG orthologs, so not all of it need apply to this organism.

[Reaction sequence 1]
1) alpha-D-Glucose => alpha-D-Glucose 6-phosphate. ATP + alpha-D-Glucose <=> ADP + alpha-D-Glucose 6-phosphate (R01786, EC 2.7.1.2). Catalysed by glucokinase: glk (plu1405).
2) alpha-D-Glucose 6-phosphate <=> D-Fructose 6-phosphate (R13199, EC 5.3.1.9). Catalysed by glucose-6-phosphate isomerase: pgi (plu4379).
3) D-Fructose 6-phosphate => D-Fructose 1,6-bisphosphate. ATP + D-Fructose 6-phosphate <=> ADP + D-Fructose 1,6-bisphosphate (R00756, EC 2.7.1.11). Catalysed by 6-phosphofructokinase 1: pfkA (plu4774).
4) D-Fructose 1,6-bisphosphate <=> Glycerone phosphate + D-Glyceraldehyde 3-phosphate (R01068, EC 4.1.2.13). Catalysed by fructose-bisphosphate aldolase, class II: fba (plu0957); fructose-bisphosphate aldolase, class I: fbaB (plu2781).
5) Glycerone phosphate <=> D-Glyceraldehyde 3-phosphate. D-Glyceraldehyde 3-phosphate <=> Glycerone phosphate (R01015, EC 5.3.1.1). Catalysed by triosephosphate isomerase (TIM): tpiA (plu4772).
6) D-Glyceraldehyde 3-phosphate <=> 3-Phospho-D-glyceroyl phosphate. D-Glyceraldehyde 3-phosphate + Orthophosphate + NAD+ <=> 3-Phospho-D-glyceroyl phosphate + NADH + H+ (R01061, EC 1.2.1.12). Catalysed by glyceraldehyde 3-phosphate dehydrogenase (phosphorylating): gapA (plu2558).
7) 3-Phospho-D-glyceroyl phosphate <=> 3-Phospho-D-glycerate. ATP + 3-Phospho-D-glycerate <=> ADP + 3-Phospho-D-glyceroyl phosphate (R01512, EC 2.7.2.3). Catalysed by phosphoglycerate kinase: pgk (plu0956).
8) 3-Phospho-D-glycerate <=> 2-Phospho-D-glycerate. 2-Phospho-D-glycerate <=> 3-Phospho-D-glycerate (R01518, EC 5.4.2.11). Catalysed by 2,3-bisphosphoglycerate-dependent phosphoglycerate mutase: gpmA (plu1471); 2,3-bisphosphoglycerate-dependent phosphoglycerate mutase: gpmB (plu0559).
9) 2-Phospho-D-glycerate <=> Phosphoenolpyruvate. 2-Phospho-D-glycerate <=> Phosphoenolpyruvate + H2O (R00658, EC 4.2.1.11). Catalysed by enolase 1/2/3: eno (plu0913).
10) Phosphoenolpyruvate => Pyruvate. ATP + Pyruvate <=> ADP + Phosphoenolpyruvate (R00200, EC 2.7.1.40). Catalysed by pyruvate kinase: pykF (plu2613), pykA (plu2118).

[Reaction sequence 2]
1) Oxaloacetate => Phosphoenolpyruvate. ATP + Oxaloacetate <=> ADP + Phosphoenolpyruvate + CO2 (R00341, EC 4.1.1.49). Catalysed by phosphoenolpyruvate carboxykinase (ATP): pckA (plu0100).
2) Phosphoenolpyruvate <=> 2-Phospho-D-glycerate. Reaction R00658 (eno), as in step 9 of reaction sequence 1.
3) 2-Phospho-D-glycerate <=> 3-Phospho-D-glycerate. Reaction R01518 (gpmA, gpmB), as in step 8 of reaction sequence 1.
4) 3-Phospho-D-glycerate <=> 3-Phospho-D-glyceroyl phosphate. Reaction R01512 (pgk), as in step 7 of reaction sequence 1.
5) 3-Phospho-D-glyceroyl phosphate <=> D-Glyceraldehyde 3-phosphate. Reaction R01061 (gapA), as in step 6 of reaction sequence 1.
6) D-Glyceraldehyde 3-phosphate <=> Glycerone phosphate. Reaction R01015 (tpiA), as in step 5 of reaction sequence 1.
7) Glycerone phosphate + D-Glyceraldehyde 3-phosphate <=> D-Fructose 1,6-bisphosphate. Reaction R01068 (fba, fbaB), as in step 4 of reaction sequence 1.
8) D-Fructose 1,6-bisphosphate => D-Fructose 6-phosphate. D-Fructose 1,6-bisphosphate + H2O <=> D-Fructose 6-phosphate + Orthophosphate (R00762, EC 3.1.3.11). Catalysed by fructose-1,6-bisphosphatase I: fbp (plu4550).

[Reaction sequence 3]
1) Pyruvate + Thiamin diphosphate => 2-(alpha-Hydroxyethyl)thiamine diphosphate. Pyruvate + Thiamin diphosphate <=> 2-(alpha-Hydroxyethyl)thiamine diphosphate + CO2 (R00014, EC 1.2.4.1). Catalysed by pyruvate dehydrogenase E1 component: aceE (plu3623).
2) 2-(alpha-Hydroxyethyl)thiamine diphosphate + Enzyme N6-(lipoyl)lysine <=> [Dihydrolipoyllysine-residue acetyltransferase] S-acetyldihydrolipoyllysine + Thiamin diphosphate (R03270, EC 1.2.4.1). Catalysed by pyruvate dehydrogenase E1 component: aceE.
3) [Dihydrolipoyllysine-residue acetyltransferase] S-acetyldihydrolipoyllysine <=> Acetyl-CoA + Enzyme N6-(dihydrolipoyl)lysine. Acetyl-CoA + Enzyme N6-(dihydrolipoyl)lysine <=> CoA + [Dihydrolipoyllysine-residue acetyltransferase] S-acetyldihydrolipoyllysine (R02569, EC 2.3.1.12). Catalysed by pyruvate dehydrogenase E2 component (dihydrolipoyllysine-residue acetyltransferase): aceF (plu3622).
- Alternative to steps 1-3: Pyruvate => Acetyl-CoA. Pyruvate + CoA + NAD+ <=> Acetyl-CoA + CO2 + NADH + H+ (R00209, EC 1.2.1.104). Catalysed by pyruvate dehydrogenase E1 component: aceE; dihydrolipoyl dehydrogenase: lpdA (plu3621); pyruvate dehydrogenase E2 component (dihydrolipoyllysine-residue acetyltransferase): aceF.
4) Enzyme N6-(dihydrolipoyl)lysine <=> Enzyme N6-(lipoyl)lysine. Enzyme N6-(dihydrolipoyl)lysine + NAD+ <=> Enzyme N6-(lipoyl)lysine + NADH + H+ (R07618, EC 1.8.1.4). Catalysed by dihydrolipoyl dehydrogenase: lpdA.

[Further reactions]
- alpha-D-Glucose <=> beta-D-Glucose (R01602, EC 5.1.3.3). Catalysed by aldose 1-epimerase: galM (plu0577).
- beta-D-Glucose => beta-D-Glucose 6-phosphate. ATP + beta-D-Glucose <=> ADP + beta-D-Glucose 6-phosphate (R01600, EC 2.7.1.2). Catalysed by glucokinase: glk.
- alpha-D-Glucose 6-phosphate <=> beta-D-Glucose 6-phosphate (R02739, EC 5.3.1.9). Catalysed by glucose-6-phosphate isomerase: pgi.
- alpha-D-Glucose 6-phosphate <=> beta-D-Fructose 6-phosphate (R02740, EC 5.3.1.9). Catalysed by glucose-6-phosphate isomerase: pgi.
- Pyruvate <=> Phosphoenolpyruvate. ATP + Pyruvate + H2O <=> AMP + Phosphoenolpyruvate + Orthophosphate (R00199, EC 2.7.9.2). Catalysed by pyruvate, water dikinase: ppsA (plu2628).
- Acetate => Acetyl-CoA. ATP + Acetate + CoA <=> AMP + Diphosphate + Acetyl-CoA (R00235, EC 6.2.1.1). Catalysed by acetyl-CoA synthetase: acs (plu0074).
- Acetaldehyde <=> Acetate. Acetaldehyde + NAD+ + H2O <=> Acetate + NADH + H+ (R00710, EC 1.2.1.3). Catalysed by aldehyde dehydrogenase (NAD+): unnamed protein product (plu0142), aldB (plu3739).
- Ethanol <=> Acetaldehyde. Ethanol + NAD+ <=> Acetaldehyde + NADH + H+ (R00754, EC 1.1.1.1). Catalysed by S-(hydroxymethyl)glutathione dehydrogenase / alcohol dehydrogenase: adhC (plu4332); acetaldehyde dehydrogenase / alcohol dehydrogenase: adhE (plu2496); alcohol dehydrogenase: unnamed protein product (plu1563).
- D-Glucose 1-phosphate => alpha-D-Glucose. D-Glucose 1-phosphate + H2O <=> alpha-D-Glucose + Orthophosphate (R00947, EC 3.1.3.10). Catalysed by glucose-1-phosphatase: unnamed protein product (plu0241).
- D-Glucose 1-phosphate <=> alpha-D-Glucose 6-phosphate (R00959, EC 5.4.2.2). Catalysed by phosphoglucomutase: pgm (plu1407).
- D-Glucose => alpha-D-Glucose 6-phosphate. Protein N(pi)-phospho-L-histidine + D-Glucose <=> Protein histidine + alpha-D-Glucose 6-phosphate (R02738, EC 2.7.1.199). Catalysed by sugar PTS system EIIA component: crr (plu1392); maltose/glucose PTS system EIICB component: unnamed protein product (plu1989).
- Salicin => Salicin 6-phosphate. Protein N(pi)-phospho-L-histidine + Salicin <=> Protein histidine + Salicin 6-phosphate (R04394, EC 2.7.1.-). Catalysed by sugar PTS system EIIA component: crr.
- Salicin 6-phosphate => beta-D-Glucose 6-phosphate. Salicin 6-phosphate + H2O <=> Salicyl alcohol + beta-D-Glucose 6-phosphate (R05134, EC 3.2.1.86). Catalysed by 6-phospho-beta-glucosidase: celF (plu2757); 6-phospho-beta-glucosidase: bglB (plu0582), bglA (plu2273).
- Arbutin => Arbutin 6-phosphate. Protein N(pi)-phospho-L-histidine + Arbutin <=> Protein histidine + Arbutin 6-phosphate (R05132, EC 2.7.1.-). Catalysed by sugar PTS system EIIA component: crr.
- Arbutin 6-phosphate => beta-D-Glucose 6-phosphate. Arbutin 6-phosphate + H2O <=> Hydroquinone + beta-D-Glucose 6-phosphate (R05133, EC 3.2.1.86). Catalysed by 6-phospho-beta-glucosidase: celF; 6-phospho-beta-glucosidase: bglB, bglA.

The pathway described above: Glycolysis / Gluconeogenesis - Photorhabdus laumondii subsp. laumondii TTO1
KEGG pathway plu00010
Class: Metabolism > Carbohydrate metabolism

[Modules complete in this genome]
- Glycolysis, core module involving three-carbon compounds (M00002)
- Gluconeogenesis, oxaloacetate => fructose-6P (M00003)
- Glycolysis (Embden-Meyerhof pathway), glucose => pyruvate (M00001)
- Pyruvate oxidation, pyruvate => acetyl-CoA (M00307)
